Glycine biosynthesis in Nitrosotalea devaniterrae

Class: Amino-acid biosynthesis. Proteins placed by automatic annotation (unreviewed entries).

Other members. Genes: glyA (NDEV_0008, A0A128A095)
